L-phenylalanine degradation in Cystobacter ferrugineus

Class: Amino-acid degradation. Proteins placed by automatic annotation (unreviewed entries).

Sub-pathway: acetoacetate and fumarate from L-phenylalanine
Step 4 of 6: homogentisate 1,2-dioxygenase (EC 1.13.11.5). Genes: hmgA (BON30_06615, A0A1L9BEE8)
  homogentisate + O2 = 4-maleylacetoacetate + H(+) [RHEA:15449]
